Organism: Homo sapiens
Source: HumanCyc (gene list; steps from MetaCyc)
The source copy stores no step order; order and directions below are inferred from shared metabolites.

Reaction steps:
1. linoleate + coenzyme A + ATP => linoleoyl-CoA + diphosphate + AMP (EC 6.2.1.3)
   enzyme: Very long-chain acyl-CoA synthetase, encoded by SLC27A2; located in peroxisomal membrane, endoplasmic reticulum, peroxisomal lumen
   enzyme: linoleate:CoA ligase (AMP-forming), encoded by ACSL1
2. linoleoyl-CoA + dioxygen + 2 ferrocytochrome b5 + 2 H+ => γ-linolenoyl-CoA + 2 H2O + 2 ferricytochrome b5 (EC 1.14.19.3)
   enzyme: linoleoyl-CoA 6-desaturase, encoded by FADS2; located in endoplasmic reticulum membrane, plasma membrane (sensu Animalia)
3. malonyl-CoA + γ-linolenoyl-CoA + H+ => 3-oxo-dihomo γ-linolenoyl-CoA + coenzyme A + CO2 (EC 2.3.1)
   enzyme: 3-oxodihomo γ-linolenoyl-CoA synthase, encoded by ELOVL7; located in endoplasmic reticulum membrane, endoplasmic reticulum
   enzyme: 3-oxo-dihomo γ-linolenoyl-CoA synthase, encoded by ELOVL5; located in membrane
4. 3R-hydroxy-dihomo γ-linolenoyl-CoA => (2E,8Z,11Z,14Z)-icosatetraenoyl-CoA + H2O (EC 4.2.1.134)
5. (2E,8Z,11Z,14Z)-icosatetraenoyl-CoA + NADH + H+ => dihomo γ-linolenoyl-CoA + NAD+ (EC 1.3.1.93)
6. dihomo γ-linolenoyl-CoA + dioxygen + 2 ferrocytochrome b5 + 2 H+ => arachidonoyl-CoA + 2 H2O + 2 ferricytochrome b5 (EC 1.14.19.44)
   enzyme: icosatrienoyl-CoA 5-desaturase, encoded by FADS1
7. 3-oxo-dihomo γ-linolenoyl-CoA + NAD(P)H + H+ => 3R-hydroxy-dihomo γ-linolenoyl-CoA + NAD(P)+ (EC 1.1.1.330)
   enzyme: (3R)-hydroxydihomo γ-linolenoyl-CoA reductase, encoded by HSD17B12; located in endoplasmic reticulum membrane, endoplasmic reticulum

Genes (10): SLC27A2, ACSL1, FADS2, ELOVL7, ELOVL5, FADS1, HSD17B12, ACSBG1, ACSBG2, ACSL3

The pathway described above is: arachidonate biosynthesis III (6-desaturase, mammals)

Identifier: PWY-7592
Synonyms: arachidonic acid biosynthesis III (metazoa)
Pathway class: Arachidonate Biosynthesis
Sub-pathways: γ-linolenate biosynthesis II (animals)
Expected taxonomic range: Metazoa
Key reactions: linoleoyl-CoA 6-desaturase; icosatrienoyl-CoA 5-desaturase; linoleoyl-CoA 6-desaturase
